# Monobactam biosynthesis - Schinkia acidoalkalinis CFF1
KEGG pathway sacl00261
Organism: Schinkia acidoalkalinis CFF1
Projected from a reference pathway through KEGG orthologs, so not all of it need apply to this organism.
Only part of this genome's gene assignments is listed here.
Class: Metabolism > Biosynthesis of other secondary metabolites

[Reactions]
(2S,4S)-4-Hydroxy-2,3,4,5-tetrahydrodipicolinate => 2,3,4,5-Tetrahydrodipicolinate. 2,3,4,5-Tetrahydrodipicolinate + NAD+ + H2O <=> (2S,4S)-4-Hydroxy-2,3,4,5-tetrahydrodipicolinate + NADH + H+ (R04198, EC 1.17.1.8). Catalysed by 4-hydroxy-tetrahydrodipicolinate reductase: dapB (ACNQFZ_18160).
(2S,4S)-4-Hydroxy-2,3,4,5-tetrahydrodipicolinate => 2,3,4,5-Tetrahydrodipicolinate. 2,3,4,5-Tetrahydrodipicolinate + NADP+ + H2O <=> (2S,4S)-4-Hydroxy-2,3,4,5-tetrahydrodipicolinate + NADPH + H+ (R04199, EC 1.17.1.8). Catalysed by 4-hydroxy-tetrahydrodipicolinate reductase: dapB.
